One subsystem of EMBL GEMs Chitinophaga terrae Kim and Jung 2007 DSM 23920, a genome-scale metabolic model of Chitinophaga terrae Kim and Jung 2007 DSM 23920: 5 reactions and 6 genes.
The model file names no subsystems; reactions are grouped by the subsystem or pathway that their identifiers have in BiGG, VMH, KEGG or MetaCyc, so a group may be only a fragment of its pathway.

1. Deoxycytidine kinase, EC 2.7.1.145, 2.7.1.213, 2.7.1.74
   ATP + Deoxycytidine → ADP + DCMP + H+  (cytosol)
   Genes: WP_089760181.1

2. Deoxyinosine kinase
   ATP + Deoxyinosine → ADP + DIMP  (cytosol)
   Genes: WP_089759131.1

3. Phosphoribosylformylglycinamidine synthase, EC 6.3.5.3
   ATP + N2-Formyl-N1-(5-phospho-D-ribosyl)glycinamide + L-Glutamine + H2O → ADP + 2-(Formamido)-N1-(5-phospho-D-ribosyl)acetamidine + L-Glutamate + 2 H+ + Phosphate  (cytosol)
   Genes: WP_089760238.1 and WP_089762800.1 and WP_089762978.1

4. Phosphoribosylaminoimidazole synthetase, EC 6.3.3.1
   ATP + 2-(Formamido)-N1-(5-phospho-D-ribosyl)acetamidine → ADP + 5-amino-1-(5-phospho-D-ribosyl)imidazole + H+ + Phosphate  (cytosol)
   Genes: WP_089761859.1

5. Uricase, EC 1.7.3.3
   2 H2O + O2 + Urate → Allantoin + CO2 + Hydrogen peroxide  (cytosol)

Genes: WP_089760181.1, WP_089759131.1, WP_089761859.1, WP_089760238.1, WP_089762800.1, WP_089762978.1

Subsystem: Nucleotides and nucleic acids